A KEGG organism pathway
Organism: Lolium rigidum (rigid ryegrass) (Eukaryotes > Plants > Monocots > Grass family)
Projected from a reference pathway through KEGG orthologs, so not all of it need apply to this organism.

[Genes]
- 124706671: cyclin-dependent kinase D-1 [K02202; EC 2.7.11.22, 2.7.11.23]
- 124707803: cyclin-dependent kinase D-1-like [K02202; EC 2.7.11.22, 2.7.11.23]
- 124690055: DNA polymerase epsilon catalytic subunit A-like [K02324; EC 2.7.7.7]
- 124651459: DNA polymerase epsilon subunit B-like [K02325; EC 2.7.7.7]
- 124651754: DNA polymerase epsilon subunit B-like [K02325; EC 2.7.7.7]
- 124655986: DNA polymerase epsilon subunit B-like [K02325; EC 2.7.7.7]
- 124654146: DNA polymerase epsilon subunit 3-like [K02326; EC 2.7.7.7]
- 124657638: uncharacterized protein LOC124657638 [K02326; EC 2.7.7.7]
- 124681703: DNA polymerase epsilon subunit 3-like [K02326; EC 2.7.7.7]
- 124652713: DNA polymerase delta catalytic subunit-like [K02327; EC 2.7.7.7]
- 124674025: LOW QUALITY PROTEIN: DNA polymerase delta catalytic subunit-like [K02327; EC 2.7.7.7]
- 124681253: DNA polymerase delta catalytic subunit-like [K02327; EC 2.7.7.7]
- 124695123: DNA polymerase delta small subunit-like [K02328]
- 124695129: DNA polymerase delta small subunit [K02328]
- 124670568: DNA polymerase I A, chloroplastic-like [K02335; EC 2.7.7.7]
- 124688192: DNA polymerase I A, chloroplastic-like [K02335; EC 2.7.7.7]
- 124688759: DNA polymerase I A, chloroplastic-like isoform X1 [K02335; EC 2.7.7.7]
- 124654091: DNA-directed RNA polymerase II subunit RPB1-like [K03006; EC 2.7.7.6]
- 124687163: DNA-directed RNA polymerase II subunit RPB1 [K03006; EC 2.7.7.6]
- 124687263: DNA-directed RNA polymerase II subunit RPB1-like [K03006; EC 2.7.7.6]
- 124653294: DNA-directed RNA polymerases I, II, and III subunit RPABC5-like [K03007]
- 124654826: DNA-directed RNA polymerases I, II, and III subunit RPABC5-like [K03007]
- 124654943: DNA-directed RNA polymerases I, II, and III subunit RPABC5 [K03007]
- 124657893: DNA-directed RNA polymerases I, II, and III subunit RPABC5 [K03007]
- 124653217: DNA-directed RNA polymerases II, IV and V subunit 11-like [K03008]
- 124653272: DNA-directed RNA polymerases II, IV and V subunit 11-like [K03008]
- 124665150: DNA-directed RNA polymerases II, IV and V subunit 11-like [K03008]
- 124698798: DNA-directed RNA polymerases II, IV and V subunit 11-like [K03008]
- 124650601: DNA-directed RNA polymerases II, IV and V subunit 12-like [K03009]
- 124669997: DNA-directed RNA polymerases II, IV and V subunit 12 [K03009]
- 124707759: DNA-directed RNA polymerases II, IV and V subunit 12-like [K03009]
- 124703769: DNA-directed RNA polymerase II subunit RPB2 [K03010; EC 2.7.7.6]
- 124703775: LOW QUALITY PROTEIN: DNA-directed RNA polymerase II subunit RPB2-like [K03010; EC 2.7.7.6]
- 124653314: DNA-directed RNA polymerases II, IV and V subunit 3-like [K03011]
- 124686124: DNA-directed RNA polymerase II subunit 4-like [K03012]
- 124686274: DNA-directed RNA polymerase II subunit 4-like [K03012]
- 124688195: DNA-directed RNA polymerases IV and V subunit 4-like [K03012]
- 124652922: DNA-directed RNA polymerases IV and V subunit 5B-like [K03013]
- 124653507: DNA-directed RNA polymerase V subunit 5A-like [K03013]
- 124666556: DNA-directed RNA polymerases II and IV subunit 5A-like [K03013]
- 124667081: DNA-directed RNA polymerases II and IV subunit 5A-like [K03013]
- 124675411: DNA-directed RNA polymerases II and IV subunit 5A-like [K03013]
- 124675412: DNA-directed RNA polymerases II and IV subunit 5A-like [K03013]
- 124678583: DNA-directed RNA polymerases II and IV subunit 5A-like [K03013]
- 124678584: DNA-directed RNA polymerases II and IV subunit 5A-like isoform X1 [K03013]
- 124699217: DNA-directed RNA polymerase V subunit 5A-like [K03013]
- 124699238: DNA-directed RNA polymerase V subunit 5A-like [K03013]
- 124653231: DNA-directed RNA polymerases II, IV and V subunit 6A-like [K03014]
- 124681542: DNA-directed RNA polymerases II, IV and V subunit 6A-like [K03014]
- 124698730: DNA-directed RNA polymerases II, IV and V subunit 6A-like [K03014]
- 124702766: DNA-directed RNA polymerases II, IV and V subunit 6A-like [K03014]
- 124658339: DNA-directed RNA polymerase II subunit RPB7-like [K03015]
- 124706039: DNA-directed RNA polymerase II subunit RPB7-like [K03015]
- 124706582: DNA-directed RNA polymerase II subunit RPB7 [K03015]
- 124706606: DNA-directed RNA polymerase II subunit RPB7 [K03015]
- 124684247: DNA-directed RNA polymerases II and V subunit 8A-like [K03016]
- 124654501: DNA-directed RNA polymerases II, IV and V subunit 9B [K03017]
- 124655329: DNA-directed RNA polymerases II, IV and V subunit 9B [K03017]
- 124677710: DNA-directed RNA polymerases II, IV and V subunit 9A-like [K03017]
- 124694209: DNA-directed RNA polymerases II, IV and V subunit 9B-like [K03017]
- 124694640: DNA-directed RNA polymerases II, IV and V subunit 9B-like [K03017]
- 124694763: DNA-directed RNA polymerases II, IV and V subunit 9A-like [K03017]
- 124694765: DNA-directed RNA polymerases II, IV and V subunit 9A-like [K03017]
- 124694901: DNA-directed RNA polymerases II, IV and V subunit 9B-like [K03017]
- 124662071: general transcription and DNA repair factor IIH subunit TFB1-1-like isoform X1 [K03141]
- 124665541: general transcription and DNA repair factor IIH subunit TFB1-1-like [K03141]
- 124686940: general transcription and DNA repair factor IIH subunit TFB1-1-like isoform X1 [K03141]
- 124674707: general transcription factor IIH subunit 2 [K03142]
- 124686065: general transcription and DNA repair factor IIH subunit TFB4-like [K03143]
- 124689641: general transcription and DNA repair factor IIH subunit TFB4-like [K03143]
- 124674098: general transcription and DNA repair factor IIH subunit TFB2-like [K03144]
- 124675616: general transcription and DNA repair factor IIH subunit TFB2-like [K03144]
- 124661695: nucleolin 2-like isoform X1 [K03504]
- 124664942: nucleolin 2-like [K03504]
- 124655200: DNA polymerase delta subunit 4 [K03505]
- 124682954: uncharacterized protein LOC124682954 [K03505]
- 124682955: uncharacterized protein LOC124682955 [K03505]
- 124684715: uncharacterized protein LOC124684715 [K03505]
- 124661924: RING-box protein 1a-like [K03868; EC 2.3.2.32]
- 124666909: RING-box protein 1a-like [K03868; EC 2.3.2.32]
- 124688142: RING-box protein 1-like [K03868; EC 2.3.2.32]
- 124688829: proliferating cell nuclear antigen [K04802]
- 124688833: proliferating cell nuclear antigen [K04802]
- 124700475: cyclin-H1-1-like [K06634]
- 124701232: cyclin-H1-1-like [K06634]
- 124705508: cyclin-H1-1-like [K06634]
- 124706459: cyclin-H1-1-like [K06634]
- 124646875: replication protein A 70 kDa DNA-binding subunit C-like [K07466]
- 124646880: replication protein A 70 kDa DNA-binding subunit C-like [K07466]
- 124647196: replication protein A 70 kDa DNA-binding subunit C-like [K07466]
- 124649860: replication protein A 70 kDa DNA-binding subunit C-like [K07466]
- 124650414: replication protein A 70 kDa DNA-binding subunit C-like [K07466]
- 124693282: replication protein A 70 kDa DNA-binding subunit A-like [K07466]
- 124693354: replication protein A 70 kDa DNA-binding subunit A-like [K07466]
- 124696897: replication protein A 70 kDa DNA-binding subunit B-like [K07466]
- 124708680: replication protein A 70 kDa DNA-binding subunit C-like [K07466]
- 124660982: DNA damage-binding protein 2-like [K10140]
- 124667098: DNA damage-binding protein 2-like [K10140]
- 124660760: WD repeat-containing protein ATCSA-1-like isoform X1 [K10570]
- 124661069: WD repeat-containing protein ATCSA-1-like isoform X1 [K10570]
- 124704483: cullin-4-like [K10609]
- 124704501: cullin-4-like [K10609]
- 124661049: DNA damage-binding protein 1-like isoform X1 [K10610]
- 124706914: DNA damage-binding protein 1 [K10610]
- 124707144: DNA damage-binding protein 1-like isoform X1 [K10610]
- 124657570: replication protein A 32 kDa subunit A-like [K10739]
- 124669155: replication protein A 32 kDa subunit A-like [K10739]
- 124679433: replication protein A 32 kDa subunit A-like [K10739]
- 124681234: replication protein A 32 kDa subunit B-like [K10739]
- 124687601: replication protein A 32 kDa subunit B-like [K10739]
- 124687605: replication protein A 32 kDa subunit B-like [K10739]
- 124692553: replication protein A 32 kDa subunit B-like [K10739]
- 124692554: replication protein A 32 kDa subunit B-like [K10739]
- 124665259: replication protein A 14 kDa subunit-like [K10740]
- 124667390: replication protein A 14 kDa subunit-like [K10740]
- 124681242: replication protein A 14 kDa subunit-like [K10740]
- 124681220: DNA ligase 1 [K10747; EC 6.5.1.1, 6.5.1.6, 6.5.1.7]
- 124697347: replication factor C subunit 1-like [K10754]
- 124702883: replication factor C subunit 1-like [K10754]
- 124702894: replication factor C subunit 1-like [K10754]
- 124654517: replication factor C subunit 2 [K10755]
- 124655148: replication factor C subunit 2-like [K10755]
- 124675214: replication factor C subunit 4 [K10755]
- 124678191: replication factor C subunit 4-like [K10755]
- 124647796: replication factor C subunit 3-like [K10756]
- 124647799: replication factor C subunit 3-like [K10756]
- 124688573: replication factor C subunit 3 isoform X1 [K10756]
- 124690786: replication factor C subunit 3-like [K10756]
- 124700790: replication factor C subunit 5-like [K10756]
- 124700900: replication factor C subunit 5 [K10756]
- 124652436: DNA repair protein RAD4-like [K10838]
- 124683395: DNA repair protein RAD4-like [K10838]
- 124652259: probable ubiquitin receptor RAD23 isoform X1 [K10839]
- 124680529: ubiquitin receptor RAD23d-like [K10839]
- 124682898: probable ubiquitin receptor RAD23 isoform X1 [K10839]
- 124691845: ubiquitin receptor RAD23b-like isoform X1 [K10839]
- 124695864: ubiquitin receptor RAD23d-like [K10839]
- 124659442: DNA excision repair protein CSB [K10841]
- 124670051: uncharacterized protein LOC124670051 [K10842]
- 124670069: uncharacterized protein LOC124670069 [K10842]
- 124660627: general transcription and DNA repair factor IIH helicase subunit XPB1-like [K10843; EC 5.6.2.4]
- 124660880: general transcription and DNA repair factor IIH helicase subunit XPB1-like [K10843; EC 5.6.2.4]
- 124648908: general transcription and DNA repair factor IIH helicase subunit XPD-like [K10844; EC 5.6.2.3]
- 124697960: general transcription and DNA repair factor IIH helicase subunit XPD-like [K10844; EC 5.6.2.3]
- 124708217: general transcription and DNA repair factor IIH subunit TFB5-like [K10845]
- 124708316: general transcription and DNA repair factor IIH subunit TFB5-like [K10845]
- 124701703: DNA repair protein UVH3-like [K10846]
- 124701705: DNA repair protein UVH3-like [K10846]
- 124707640: DNA repair endonuclease UVH1 [K10848; EC 3.1.-.-]
- 124708596: DNA excision repair protein ERCC-1 [K10849]
- 124692838: UV-stimulated scaffold protein A homolog [K23720]
- 124692846: UV-stimulated scaffold protein A homolog [K23720]

Name of this pathway: Nucleotide excision repair - Lolium rigidum (rigid ryegrass)
KEGG pathway lrd03420
Class: Genetic Information Processing > Replication and repair
